Gut microbiome atlas model msp_0122: Glycolysis / Gluconeogenesis
Organism: unclassified Bacteroides (metagenomic species pangenome msp_0122)
17 reactions.
The model file names no subsystems; reactions are grouped by the subsystem or pathway that their identifiers have in BiGG, VMH, KEGG or MetaCyc, so a group may be only a fragment of its pathway.

reaction | equation | compartment | EC | gene rule | PMID
rxn00175: Acetate:CoA ligase (AMP-forming) | ATP + CoA + Acetate + H+ → PPi + AMP + Acetyl-CoA | cytosol | 6.2.1.1 | - | -
rxn00247: ATP:oxaloacetate carboxy-lyase (transphosphorylating) | ATP + Oxaloacetate + H+ → ADP + CO2 + Phosphoenolpyruvate | cytosol | 4.1.1.49 | - | -
rxn00148: ATP:pyruvate O2-phosphotransferase | ADP + Phosphoenolpyruvate → ATP + Pyruvate | cytosol | 2.7.1.40 | - | -
rxn00011: pyruvate:thiamin diphosphate acetaldehydetransferase | Pyruvate + TPP + H+ → CO2 + 2-Hydroxyethyl-ThPP | cytosol | 1.2.4.1, 2.2.1.6, 4.1.1.1 | - | -
rxn13974: pyruvate:ferredoxin 2-oxidoreductase (CoA-acetylating) | CoA + Pyruvate + 2 Oxidizedferredoxin → CO2 + Acetyl-CoA + 2 H+ + 2 Reducedferredoxin | cytosol | 1.2.7.1 | - | -
rxn00459: 2-Phospho-D-glycerate hydro-lyase | 2-Phospho-D-glycerate ⇌ H2O + Phosphoenolpyruvate | cytosol | 4.2.1.11 | - | -
rxn00536: Ethanol:NADP+ oxidoreductase | NADP + Ethanol ⇌ NADPH + H+ + Acetaldehyde | cytosol | 1.1.1.2, 1.1.1.71 | - | -
rxn00543: Ethanol:NAD+ oxidoreductase | NAD + Ethanol ⇌ NADH + H+ + Acetaldehyde | cytosol | 1.1.1.1, 1.1.1.71 | - | -
rxn00704: alpha-D-Glucose 1-phosphate 1,6-phosphomutase | Glucose-1-phosphate ⇌ D-glucose-6-phosphate | cytosol | 5.4.2.2, 5.4.2.5 | - | -
rxn01977: alpha-D-Glucose 6-phosphate ketol-isomerase | D-glucose-6-phosphate ⇌ beta-D-Glucose 6-phosphate | cytosol | 5.1.3.15, 5.3.1.9 | - | -
rxn02380: beta-D-Glucose 6-phosphate ketol-isomerase | beta-D-Glucose 6-phosphate ⇌ D-fructose-6-phosphate | cytosol | 5.3.1.9 | - | -
rxn00747: D-Glyceraldehyde-3-phosphate ketol-isomerase | Glyceraldehyde3-phosphate ⇌ Glycerone-phosphate | cytosol | 5.3.1.1 | - | -
rxn00781: D-Glyceraldehyde-3-phosphate:NAD+ oxidoreductase(phosphorylating) | NAD + Phosphate + Glyceraldehyde3-phosphate ⇌ NADH + 1,3-Bisphospho-D-glycerate | cytosol | 1.2.1.12, 1.2.1.13, 1.2.1.59 | - | -
rxn01100: ATP:3-phospho-D-glycerate 1-phosphotransferase | ADP + 1,3-Bisphospho-D-glycerate → ATP + H+ + 3-Phosphoglycerate | cytosol | 2.7.2.3 | - | -
rxn01106: 2-Phospho-D-glycerate 2,3-phosphomutase | 2-Phospho-D-glycerate ⇌ 3-Phosphoglycerate | cytosol | 5.4.2.1, 5.4.2.4 | - | -
rxn01171: alpha-D-Glucose 1-epimerase | D-Glucose ⇌ beta-D-Glucose | cytosol | 5.1.3.3 | - | -
rxn01169: ATP:D-glucose 6-phosphotransferase | ATP + beta-D-Glucose → ADP + beta-D-Glucose 6-phosphate | cytosol | 2.7.1.1, 2.7.1.2 | - | -